# Cellular respiration > oxidative phosphorylation > cytochrome c reductase complex > component QCR10

Organism: Calamus simplicifolius
Source: MapMan bin assignment (PLAZA 5.0)

Genes assigned to this bin (1):
- CALSI_Maker00036476

Identifier: 2.4.3.9
Parent bin: Cellular respiration > oxidative phosphorylation > cytochrome c reductase complex
